Pathway: Thiamine metabolism - Advenella mimigardefordensis
KEGG pathway amim00730
Organism: Advenella mimigardefordensis (Prokaryotes > Bacteria > Betaproteobacteria > Advenella)
The steps and any description are KEGG's general ones. This genome's genes are matched to them by orthology.
Class: Metabolism > Metabolism of cofactors and vitamins

Thiamine biosynthesis, prokaryotes, AIR (+ DXP/glycine) => TMP/TPP (module M00895, partly present):
1) Sulfur-carrier protein => Adenylyl-[sulfur-carrier protein]. Reaction R07459. No gene is listed for this step.
2) Adenylyl-[sulfur-carrier protein] => Thiocarboxy-[sulfur-carrier protein]. Reaction R07461. No gene is listed for this step.
3) New starting compound: Glycine => Iminoglycine. Glycine + Oxygen <=> Iminoglycine + Hydrogen peroxide (R07463, EC 1.4.3.19). Catalysed by glycine oxidase: thiO (MIM_c10080).
4) 1-Deoxy-D-xylulose 5-phosphate + Iminoglycine + Thiocarboxy-[sulfur-carrier protein] => 2-[(2R,5Z)-2-Carboxy-4-methylthiazol-5(2H)-ylidene]ethyl phosphate. 1-Deoxy-D-xylulose 5-phosphate + Iminoglycine + Thiocarboxy-[sulfur-carrier protein] <=> 2-[(2R,5Z)-2-Carboxy-4-methylthiazol-5(2H)-ylidene]ethyl phosphate + Sulfur-carrier protein + 2 H2O (R10247, EC 2.8.1.10). Catalysed by thiazole synthase: thiG (MIM_c10060).
5) 2-[(2R,5Z)-2-Carboxy-4-methylthiazol-5(2H)-ylidene]ethyl phosphate => 2-(2-Carboxy-4-methylthiazol-5-yl)ethyl phosphate. Reaction R09977. No gene is listed for this step.
6) New starting compound: Aminoimidazole ribotide => 4-Amino-2-methyl-5-(phosphooxymethyl)pyrimidine. Aminoimidazole ribotide + S-Adenosyl-L-methionine <=> 4-Amino-2-methyl-5-(phosphooxymethyl)pyrimidine + 5'-Deoxyadenosine + L-Methionine + Formate + CO (R03472, EC 4.1.99.17). Catalysed by phosphomethylpyrimidine synthase: thiC (MIM_c29720).
7) 4-Amino-2-methyl-5-(phosphooxymethyl)pyrimidine => 4-Amino-5-hydroxymethyl-2-methylpyrimidine diphosphate. ATP + 4-Amino-2-methyl-5-(phosphooxymethyl)pyrimidine <=> ADP + 4-Amino-5-hydroxymethyl-2-methylpyrimidine diphosphate (R04509, EC 2.7.4.7). Catalysed by hydroxymethylpyrimidine/phosphomethylpyrimidine kinase: thiD1 (MIM_c05810), thiD2 (MIM_c29590).
8) 4-Amino-5-hydroxymethyl-2-methylpyrimidine diphosphate + 2-(2-Carboxy-4-methylthiazol-5-yl)ethyl phosphate => Thiamin monophosphate. 4-Amino-5-hydroxymethyl-2-methylpyrimidine diphosphate + 2-(2-Carboxy-4-methylthiazol-5-yl)ethyl phosphate <=> Thiamin monophosphate + Diphosphate + CO2 (R10712, EC 2.5.1.3). Catalysed by thiamine-phosphate pyrophosphorylase: thiE (MIM_c29600).
9) Thiamin monophosphate => Thiamin diphosphate. ATP + Thiamin monophosphate <=> ADP + Thiamin diphosphate (R00617, EC 2.7.4.16). Catalysed by thiamine-monophosphate kinase: thiL (MIM_c32100).

Thiamine salvage pathway, HMP/HET => TMP (module M00899, partly present):
1) 5-(2-Hydroxyethyl)-4-methylthiazole => 4-Methyl-5-(2-phosphooxyethyl)thiazole. Reaction R04448. No gene is listed for this step.
2) New starting compound: 4-Amino-5-hydroxymethyl-2-methylpyrimidine => 4-Amino-2-methyl-5-(phosphooxymethyl)pyrimidine. ATP + 4-Amino-5-hydroxymethyl-2-methylpyrimidine <=> ADP + 4-Amino-2-methyl-5-(phosphooxymethyl)pyrimidine (R03471, EC 2.7.1.49). Catalysed by hydroxymethylpyrimidine/phosphomethylpyrimidine kinase: thiD1, thiD2.
3) 4-Amino-2-methyl-5-(phosphooxymethyl)pyrimidine => 4-Amino-5-hydroxymethyl-2-methylpyrimidine diphosphate. Reaction R04509 (thiD1, thiD2), as in step 7 of module M00895.
4) 4-Amino-5-hydroxymethyl-2-methylpyrimidine diphosphate + 4-Methyl-5-(2-phosphooxyethyl)thiazole => Thiamin monophosphate. 4-Amino-5-hydroxymethyl-2-methylpyrimidine diphosphate + 4-Methyl-5-(2-phosphooxyethyl)thiazole <=> Diphosphate + Thiamin monophosphate (R03223, EC 2.5.1.3). Catalysed by thiamine-phosphate pyrophosphorylase: thiE.

Further reactions:
- Thiamin monophosphate => Thiamine. Thiamin monophosphate + H2O <=> Thiamine + Orthophosphate (R02135, EC 3.1.3.100). Catalysed by ribosome biogenesis GTPase / thiamine phosphate phosphatase: rsgA (MIM_c16400).
- Thiamin diphosphate => Thiamin monophosphate. Thiamin diphosphate + H2O <=> Thiamin monophosphate + Orthophosphate (R00615, EC 3.6.1.-). Catalysed by ribosome biogenesis GTPase / thiamine phosphate phosphatase: rsgA.
- Thiamin diphosphate => Thiamin triphosphate. Thiamin diphosphate + ADP <=> Thiamin triphosphate + AMP (R11319, EC 2.7.4.3). Catalysed by adenylate kinase: adk (MIM_c15800).
- D-Glyceraldehyde 3-phosphate + Pyruvate => 1-Deoxy-D-xylulose 5-phosphate. Pyruvate + D-Glyceraldehyde 3-phosphate <=> 1-Deoxy-D-xylulose 5-phosphate + CO2 (R05636, EC 2.2.1.7). Catalysed by 1-deoxy-D-xylulose-5-phosphate synthase: dxs (MIM_c14810).
- [Enzyme]-cysteine + L-Cysteine => [Enzyme]-S-sulfanylcysteine. [Enzyme]-cysteine + L-Cysteine <=> [Enzyme]-S-sulfanylcysteine + L-Alanine (R07460, EC 2.8.1.7). Catalysed by cysteine desulfurase: iscS (MIM_c18530).
